Organism: Cardamine hirsuta
Source: MapMan bin assignment (PLAZA 5.0)

Genes assigned to this bin (1):
- CARHR181510

MapMan bin: Protein homeostasis > proteolysis > metallopeptidase activities > M8-class metalloprotease (Leishmanolysin)
Identifier: 19.4.5.2
Parent bin: Protein homeostasis > proteolysis > metallopeptidase activities
